DNA replication in Aeromonas cavernicola

Class: Genetic information processing. Proteins placed by automatic annotation (unreviewed entries).

Member: ribonucleoside-diphosphate reductase (EC 1.17.4.1). Genes: CUC53_03135 (A0A2H9U814)
  a 2'-deoxyribonucleoside 5'-diphosphate + [thioredoxin]-disulfide + H2O = a ribonucleoside 5'-diphosphate + [thioredoxin]-dithiol [RHEA:23252]
Other members. Genes: CUC53_03140 (A0A2H9U813)
